Cysteine biosynthesis in Actinoalloteichus hoggarensis DSM 45943

Genome GCF_002234535.1 (Actinomycetota); 5 of 8 orthologous groups present.

- CysN, Sulfate adenylyltransferase large subunit (COG2895; EC 2.7.7.4): AHOG_RS22680 (WP_093943149.1, 467 aa)
- CysC, Adenylylsulfate kinase (COG0529; EC 2.7.1.25): AHOG_RS14080 (WP_093941761.1, 197 aa)
- CysH, Phosphoadenylyl sulfate (PAPS) reductase (COG0175; EC 1.8.4.8): AHOG_RS20125 (WP_245856345.1, 284 aa), AHOG_RS22670 (WP_093943147.1, 258 aa), AHOG_RS22675 (WP_093943148.1, 335 aa)
- CysI, Sulfite reductase beta subunit (hemoprotein) (COG0155; EC 1.8.1.2): AHOG_RS22660 (WP_093943145.1, 561 aa)
- CysK, Cysteine synthase (COG0031; EC 2.5.1.47): AHOG_RS02390 (WP_093944084.1, 367 aa), AHOG_RS03675 (WP_093940099.1, 457 aa), AHOG_RS05985 (WP_093940461.1, 316 aa), AHOG_RS13790 (WP_093944444.1, 341 aa)
Not found in this genome: MET3 (COG2046), CysJ (COG0369), CysE (COG1045)
